MapMan bin: Protein biosynthesis > ribosome biogenesis > large ribosomal subunit (LSU) > LSU processome > pre-60S ribosomal subunit nuclear assembly > regulatory GTPase (NUG1/NSN1)
Species: Lotus japonicus
Database: MapMan bin assignment (PLAZA 5.0)
Identifier: 17.1.2.2.1.9
Parent bin: Protein biosynthesis > ribosome biogenesis > large ribosomal subunit (LSU) > LSU processome > pre-60S ribosomal subunit nuclear assembly

Genes assigned to this bin (2):
- Lj6g0012707
- Lj5g0003167
